Pathway: Valine, leucine and isoleucine degradation - Luteibacter sp. E-22
KEGG pathway luz00280
Organism: Luteibacter sp. E-22 (Prokaryotes > Bacteria > other Gammaproteobacteria > Luteibacter)
The steps and any description are KEGG's general ones. This genome's genes are matched to them by orthology.
Only part of this genome's gene assignments is listed here.
Class: Metabolism > Amino acid metabolism

Reactions:
- 4-Methyl-2-oxopentanoate + Thiamin diphosphate => 3-Methyl-1-hydroxybutyl-ThPP. 4-Methyl-2-oxopentanoate + Thiamin diphosphate <=> 3-Methyl-1-hydroxybutyl-ThPP + CO2 (R07601, EC 1.2.4.4). Catalysed by 2-oxoisovalerate dehydrogenase E1 component subunit alpha: pdhA (ACN9M2_03710).
- 3-Methyl-1-hydroxybutyl-ThPP + Enzyme N6-(lipoyl)lysine <=> [Dihydrolipoyllysine-residue (2-methylpropanoyl)transferase] S-(3-methylbutanoyl)dihydrolipoyllysine + Thiamin diphosphate (R07602, EC 1.2.4.4). Catalysed by 2-oxoisovalerate dehydrogenase E1 component subunit alpha: pdhA.
- 3-Methyl-2-oxobutanoic acid + Thiamin diphosphate => 2-Methyl-1-hydroxypropyl-ThPP. 3-Methyl-2-oxobutanoic acid + Thiamin diphosphate <=> 2-Methyl-1-hydroxypropyl-ThPP + CO2 (R07599, EC 1.2.4.4). Catalysed by 2-oxoisovalerate dehydrogenase E1 component subunit alpha: pdhA.
- 2-Methyl-1-hydroxypropyl-ThPP + Enzyme N6-(lipoyl)lysine <=> [Dihydrolipoyllysine-residue (2-methylpropanoyl)transferase] S-(2-methylpropanoyl)dihydrolipoyllysine + Thiamin diphosphate (R07600, EC 1.2.4.4). Catalysed by 2-oxoisovalerate dehydrogenase E1 component subunit alpha: pdhA.
- (S)-3-Methyl-2-oxopentanoic acid + Thiamin diphosphate => 2-Methyl-1-hydroxybutyl-ThPP. (S)-3-Methyl-2-oxopentanoic acid + Thiamin diphosphate <=> 2-Methyl-1-hydroxybutyl-ThPP + CO2 (R07603, EC 1.2.4.4). Catalysed by 2-oxoisovalerate dehydrogenase E1 component subunit alpha: pdhA.
- Enzyme N6-(lipoyl)lysine + 2-Methyl-1-hydroxybutyl-ThPP => [Dihydrolipoyllysine-residue (2-methylpropanoyl)transferase] S-(2-methylbutanoyl)dihydrolipoyllysine + Thiamin diphosphate. 2-Methyl-1-hydroxybutyl-ThPP + Enzyme N6-(lipoyl)lysine <=> [Dihydrolipoyllysine-residue (2-methylpropanoyl)transferase] S-(2-methylbutanoyl)dihydrolipoyllysine + Thiamin diphosphate (R07604, EC 1.2.4.4). Catalysed by 2-oxoisovalerate dehydrogenase E1 component subunit alpha: pdhA.
- 2-Methylacetoacetyl-CoA => Propanoyl-CoA + Acetyl-CoA. Propanoyl-CoA + Acetyl-CoA <=> CoA + 2-Methylacetoacetyl-CoA (R00927, EC 2.3.1.16). Catalysed by acetyl-CoA acyltransferase: ACN9M2_10555.
- Acetyl-CoA <=> Acetoacetyl-CoA. 2 Acetyl-CoA <=> CoA + Acetoacetyl-CoA (R00238, EC 2.3.1.16). Catalysed by acetyl-CoA acyltransferase: ACN9M2_10555.
